NADPH repair (eukaryotes)

Organism: Oryza barthii
Source: ObarthiiCyc enzyme list, placed on PMN pathways by enzyme name (computationally predicted pathway/genome database)

Reaction steps:
1. NADPH + H2O => (S)-NADPHX (RXN-20457; spontaneous)
   follows step 2
2. ATP + (S)-NADPHX => NADPH + ADP + phosphate + H+ (EC 4.2.1.93; RXN-13139)
   enzyme: ATP-dependent NADPH-hydrate dehydratase, encoded by OBART11G09590
   follows step 4
3. NADPH + H2O => (R)-NADPHX (RXN-20456; spontaneous)
4. (R)-NADPHX => (S)-NADPHX (EC 5.1.99.6; RXN-13142)
   enzyme: NADPHX epimerase, encoded by OBART10G08160

Genes (2): OBART11G09590, OBART10G08160

Identifier: PWY-8137
Pathway class: Generation of Precursor Metabolites and Energy
Expected taxonomic range: Eukaryota
References: PMID 21994945

Summary (from the reference record of this pathway):
NADPHX is a hydrated form of NADPH, where the hydroxyl group is attached at position 6 of the nicotinamide moiety. NAD(P)H spontaneously hydrates to both the (6S)- and (6R)- isomers. NADHX and NADPHX are inhibitors of several dehydrogenases [PMID 9851831] and it is thus important to eliminate them. This is achieved in eukaryotes by the combined action of two enzymes: EC 4.2.1.93, converts (S)-NADPHX back to NADPH at the expense of ATP. Since both (S)-NADPHX and (R)-NADPHX are formed, but the dehydratase can only dehydrate the S-form, a second enzyme, EC 5.1.99.6, epimerizes the R form to a 60:40 ratio of S/R forms [PMID 21994945]. In prokaryotes the two activities are catalyzed by a single bifunctional enzyme. The dehydratase activity of the prokaryotic enzyme is ADP-dependent, unlike the ATP-dependent eukaryotic enzyme [PMID 21994945] (see NADPH repair (prokaryotes)).
